TRNA-queuosine biosynthesis in Fannyhessea vaginae DSM 15829

Class: tRNA modification. Proteins placed by automatic annotation (unreviewed entries).

Member: tRNA-guanosine(34) preQ1 transglycosylase (EC 2.4.2.29). Genes: tgt (HMPREF0091_10393, F1T402)
  7-aminomethyl-7-carbaguanine + guanosine(34) in tRNA = 7-aminomethyl-7-carbaguanosine(34) in tRNA + guanine [RHEA:24104]
Member: S-adenosylmethionine:tRNA ribosyltransferase-isomerase (EC 2.4.99.17). Genes: queA (HMPREF0091_10390, F1T3Z9)
  7-aminomethyl-7-carbaguanosine(34) in tRNA + S-adenosyl-L-methionine = epoxyqueuosine(34) in tRNA + adenine + L-methionine + 2 H(+) [RHEA:32155]
